Lipoprotein biosynthesis (signal peptide cleavage) in Erwinia piriflorinigrans CFBP 5888

Class: Protein modification. Proteins placed by automatic annotation (unreviewed entries).

Other members. Genes: lspA (EPIR_2973, V5ZBP3)
